Organism: Acidiplasma sp., genome GCF_031201125.1 (Thermoplasmatota); 1 of 2 orthologous groups of one pathway present.

- AdhE, Succinate-semialdehyde dehydrogenase (COG1012; EC 1.2.1.16): RE470_RS04380 (WP_048100786.1, 437 aa), RE470_RS04455 (WP_048100775.1, 493 aa), RE470_RS07850 (WP_197065855.1, 76 aa), RE470_RS07855 (WP_197065854.1, 407 aa)
Not found in this genome: PutA (COG0506)

Pathway or system: Proline degradation.
